Various types of N-glycan biosynthesis - Bidens hawaiensis
KEGG pathway bhw00513
Organism: Bidens hawaiensis (Eukaryotes > Plants > Eudicots > Daisy family)
The steps and any description are KEGG's general ones. This genome's genes are matched to them by orthology.
Only part of this genome's gene assignments is listed here.
Class: Metabolism > Glycan biosynthesis and metabolism

Reactions
- (Glc)3 (GlcNAc)2 (Man)9 (PP-Dol)1 + Protein asparagine => Dolichyl diphosphate + (Glc)3 (GlcNAc)2 (Man)9 (Asn)1. Protein asparagine + G00008 <=> Dolichyl diphosphate + G00009 (R05976, EC 2.4.99.18). Catalysed by dolichyl-diphosphooligosaccharide---protein glycosyltransferase subunit 4: 143585207; oligosaccharyltransferase complex subunit OSTC: 143581280.
- GDP-D-mannose + G00003 <=> GDP + G00004 (R05973, EC 2.4.1.132). Catalysed by alpha-1,3/alpha-1,6-mannosyltransferase: 143605150, 143619961.
- G00005 + GDP-D-mannose <=> G10526 + GDP (R06127, EC 2.4.1.131). Catalysed by alpha-1,2-mannosyltransferase: 143576577.
- G10526 + GDP-D-mannose <=> G00006 + GDP (R06128, EC 2.4.1.131). Catalysed by alpha-1,2-mannosyltransferase: 143576577.
- GDP-D-mannose + G00004 <=> GDP + G00005 (R06238, EC 2.4.1.257). Catalysed by alpha-1,3/alpha-1,6-mannosyltransferase: 143605150, 143619961.
- Dolichyl phosphate D-mannose + G00006 <=> Dolichyl phosphate + G10595 (R06258, EC 2.4.1.258). Catalysed by alpha-1,3-mannosyltransferase: 143553819, 143586498.

Modules complete in this genome
- N-glycosylation by oligosaccharyltransferase (M00072)
